# D-Amino acid metabolism - Lysobacter arenosi
KEGG pathway lare00470
Organism: Lysobacter arenosi (Prokaryotes > Bacteria > other Gammaproteobacteria > Lysobacter)
The steps and any description are KEGG's general ones. This genome's genes are matched to them by orthology.
Only part of this genome's gene assignments is listed here.
Class: Metabolism > Metabolism of other amino acids

Reactions:
L-Arginine <=> D-Arginine (R00567, EC 5.1.1.10). Catalysed by amino-acid racemase: HIV01_013770.
L-Alanine <=> D-Alanine (R00401, EC 5.1.1.1). Catalysed by alanine racemase: alr (HIV01_004130).
D-Alanine => D-Alanyl-D-alanine. ATP + 2 D-Alanine <=> ADP + Orthophosphate + D-Alanyl-D-alanine (R01150, EC 6.3.2.4). Catalysed by D-alanine-D-alanine ligase: HIV01_009875.
L-Glutamine <=> D-Glutamine (R00579, EC 5.1.1.10). Catalysed by amino-acid racemase: HIV01_013770.
D-Glutamate => N-Acetyl-D-glutamate. D-Glutamate + Acetyl-CoA <=> N-Acetyl-D-glutamate + CoA (R13096, EC 2.3.1.-). Catalysed by D-glutamate N-acetyltransferase: HIV01_012115.
N-Acetyl-D-glutamate <=> N-Acetyl-L-glutamate (R13097, EC 5.1.1.25). Catalysed by L-Ala-D/L-Glu epimerase / N-acetyl-D-glutamate racemase: HIV01_002255, HIV01_012130.
L-Serine <=> D-Serine (R00589, EC 5.1.1.10). Catalysed by amino-acid racemase: HIV01_013770.
L-Ornithine <=> D-Ornithine (R00672, EC 5.1.1.10). Catalysed by amino-acid racemase: HIV01_013770.
D-Phenylalanine => Phenylpyruvate. D-Phenylalanine + H2O + Quinone <=> Phenylpyruvate + Ammonia + Hydroquinone (R01374, EC 1.4.5.1). Catalysed by D-amino-acid dehydrogenase: HIV01_008015.
L-Cysteine <=> D-Cysteine (R00903, EC 5.1.1.10). Catalysed by amino-acid racemase: HIV01_013770.
LL-2,6-Diaminoheptanedioate <=> meso-2,6-Diaminoheptanedioate (R02735, EC 5.1.1.7). Catalysed by diaminopimelate epimerase: HIV01_011875.
meso-2,6-Diaminoheptanedioate => L-Lysine. meso-2,6-Diaminoheptanedioate <=> L-Lysine + CO2 (R00451, EC 4.1.1.20). Catalysed by diaminopimelate decarboxylase: lysA (HIV01_002280).
L-Lysine <=> D-Lysine (R00460, EC 5.1.1.10). Catalysed by amino-acid racemase: HIV01_013770.
